A KEGG organism pathway
Organism: Acinetobacter bereziniae (Prokaryotes > Bacteria > other Gammaproteobacteria > Acinetobacter)
Derived from the reference map by orthology, which does not show that the pathway is active here.

Reactions:
* 3,4-Dihydroxybenzoate => 3-Carboxy-cis,cis-muconate. 3,4-Dihydroxybenzoate + Oxygen <=> 3-Carboxy-cis,cis-muconate (R01631, EC 1.13.11.3). Catalysed by protocatechuate 3,4-dioxygenase, alpha subunit: BSR55_05730; protocatechuate 3,4-dioxygenase, beta subunit: BSR55_05725.
* Salicylate => Catechol. Salicylate + Oxygen + NADH + H+ <=> Catechol + CO2 + NAD+ + H2O (R00818, EC 1.14.13.1). Catalysed by salicylate hydroxylase: BSR55_10845.
* 1-Hydroxy-2-naphthoate <=> Naphthalene-1,2-diol. 1-Hydroxy-2-naphthoate + NADH + H+ + Oxygen <=> Naphthalene-1,2-diol + CO2 + NAD+ + H2O (R05632, EC 1.14.13.1). Catalysed by salicylate hydroxylase: BSR55_10845.

Compounds on the reference map, across all species:
Catechol; 3,4-Dihydroxybenzoate; 3-Hydroxybenzoate; Salicylate; 3-Carboxy-cis,cis-muconate; 3-(2-Hydroxyphenyl)propanoate; Indanone; Phthalate; Dihydrocoumarin; Naphthalene-1,2-diol; 2-Carboxybenzaldehyde; Phenanthrene-3,4-diol; 1-Hydroxy-2-naphthoate; 3,4-Dihydroxyphthalate; 4,5-Dihydroxyphthalate; (+)-cis-3,4-Dihydrophenanthrene-3,4-diol; 4-Carboxy-2-hydroxymuconate semialdehyde; cis-4,5-Dihydroxycyclohexa-1(6),2-diene-1,2-dicarboxylate; (3S,4R)-3,4-Dihydroxycyclohexa-1,5-diene-1,4-dicarboxylate; Terephthalate; 4-Hydroxyphthalate; Fluoren-9-ol; Fluoren-9-one; Benzo[a]pyrene; Fluorene; 3,4-Dihydroxyfluorene; 2-Hydroxy-4-(1-oxo-1,3-dihydro-2H-inden-2-ylidene)-but-2-enoic acid; 2-Formyl-1-indanone; 3-Hydroxy-1-indanone; (+)-(3S,4R)-cis-3,4-Dihydroxy-3,4-dihydrofluorene; 3,4-Dihydroxy-3,4-dihydro-9-fluorenone; 4-Hydroxy-9-fluorenone; 1,2-Dihydroxyfluorene; 2-Hydroxy-4-(2-oxo-1,3-dihydro-2H-inden-1-ylidene)but-2-enoic acid; 1-Formyl-2-indanone; 2-Indanone; 3-Isochromanone; Phenanthrene; 2-Hydroxy-2H-benzo[h]chromene-2-carboxylate; cis-4-(1'-Hydroxynaphth-2'-yl)-2-oxobut-3-enoate; 1-Hydroxy-2-naphthaldehyde; trans-9(S),10(S)-Dihydrodiolphenanthrene; Phenanthrene-9,10-oxide; 9-Hydroxyphenanthrene; Phenanthrene-1,2-oxide; 1-Phenanthrol; 1-Methoxyphenanthrene; Anthracene; Pyrene; 1-Hydroxypyrene; (3Z)-4-(2-Carboxyphenyl)-2-oxobut-3-enoate; Anthracene-cis-1,2-dihydrodiol; 1,2-Anthracenediol; Anthracene-9,10-dihydrodiol; 9,10-Dihydroxyanthracene; Anthraquinone; 1-Methoxy-2-hydroxyanthracene; 3-(2-Carboxyvinyl)naphthalene-2-carboxylic acid; 4-(3-Hydroxy-2-naphthyl)-2-oxobut-3-enoic acid; 6,7-Benzocoumarin; 3-Hydroxy-2-naphthoate; 2,3-Dihydroxynaphthalene; 3-[6-(Carboxymethylene)cyclohexa-2,4-dien-1-ylidene]-2-oxopropanate; 1,2-Dihydrophthalic acid; 1-Hydro-1,1a-dihydroxy-9-fluorenone; 2,3-Dihydroxy-2'-carboxybiphenyl; 2-Hydroxy-6-oxo-6-(2-carboxyphenyl)-hexa-2,4-dienoate; cis-4,5-Dihydroxy-4,5-dihydropyrene; 4,5-Dihydroxypyrene; Pyrene-4,5-dione; Phenanthrene-4,5-dicarboxylate; Phenanthrene-4-carboxylate; Pyrene-4,5-oxide; trans-4,5-Dihydroxy-4,5-dihydropyrene; cis-3,4-Phenanthrenedihydrodiol-4-carboxylate; Pyrene-1,6-dione; Pyrene-1,8-dione; 1-Methoxypyrene; 1,6-Dimethoxypyrene; 1-Hydroxy-6-methoxypyrene; 1-Methoxypyrene-6,7-oxide; 1,6-Dihydroxypyrene; 1,8-Dihydroxypyrene; 1-Hydroxypyrene-6,7-oxide; 1-Hydroxypyrene-7,8-oxide; Pyrene-1,2-oxide; 1-Pyrenylsulfate; Benzo[a]pyrene-cis-4,5-dihydrodiol; cis-4-(7-Hydroxtpyren-8-yl)-2-oxobut-3-enoate; cis-4-(8-Hydroxypyren-7-yl)-2-oxobut-3-enoate; 7,8-Dihydropyrene-8-carboxylate; 7,8-Dihydropyrene-7-carboxylate; Benzo[a]pyrene-cis-7,8-dihydrodiol; Benzo[a]pyrene-cis-9,10-dihydrodiol; 4,5-Chrysenedicarboxylate; 9,10-Dihydroxybenzo[a]pyrene; 4,5-Dihydroxybenzo[a]pyrene; 11,12-Dihydroxybenzo[a]pyrene; 10-Oxabenzo[def]chrysen-9-one; 5-Chrysenecarboxylate; 4-Chrysenecarboxylate; Benzo[a]pyrene-cis-11,12-dihydrodiol; Benzo[a]pyrene-trans-11,12-dihydrodiol; Benzo[a]pyrene-11,12-epoxide; Phthalate 3,4-cis-dihydrodiol; 4-(2-Hydroxyethoxycarbonyl)benzoate; Poly(ethylene terephthalate)

The pathway described above: Polycyclic aromatic hydrocarbon degradation - Acinetobacter bereziniae
KEGG pathway aber00624
Class: Metabolism > Xenobiotics biodegradation and metabolism

Related pathways:
* Benzoate degradation; Naphthalene degradation
